Histophilus somni UOC_EPH_KLM_ASF_09
====================================

Carbohydrate-active enzymes of this genome, by CAZy family (locus or protein name [GenBank protein]).
Taxonomy ID: 731
Lineage: cellular organisms; Bacteria; Pseudomonadati; Pseudomonadota; Gammaproteobacteria; Pasteurellales; Pasteurellaceae; Histophilus
Glycoside Hydrolases (GH) in 13 proteins; GlycosylTransferases (GT) in 21 proteins; Carbohydrate Esterases (CE) in 2 proteins; Carbohydrate-Binding Modules (CBM) in 4 proteins

GH2
  FVA90_02695 (UidA) [QEE70731.1]
GH3
  FVA90_09605 [QEE71967.1]
  FVA90_06745 (NagZ) [QEE71472.1]
GH23
  FVA90_09975 (MltC) [QEE72038.1]
  FVA90_04740 (MltF) [QEE71101.1]
  FVA90_03175 (fragment) [QEE70817.1]
GH24
  FVA90_02075 [QEE70631.1]
GH29
  FVA90_07910 [QEE71674.1]
GH77
  FVA90_05305 (MalQ) [QEE71205.1]
GH102
  FVA90_07545 (MltA) [QEE71611.1]
GHnc
  FVA90_03550 [QEE70889.1]
GT2
  FVA90_07070 [QEE71534.1]
  FVA90_00650 [QEE70371.1]
GT2+GT2
  FVA90_01590 [QEE70544.1]
GT5
  FVA90_05325 (GlgA) [QEE71209.1]
GT8
  FVA90_07080 (fragment) [QEE71536.1]
  FVA90_07075 (fragment) [QEE71535.1]
GT9
  FVA90_09670 (WaaF) [QEE71980.1]
  FVA90_09665 (RfaC) [QEE71979.1]
GT19
  FVA90_02220 [QEE70657.1]
GT25
  FVA90_07060 [QEE71532.1]
  FVA90_07055 [QEE71531.1]
  FVA90_04415 [QEE71040.1]
  FVA90_07065 (fragment) [QEE71533.1]
GT28
  FVA90_08320 (MurG) [QEE71751.1]
GT30
  FVA90_09555 [QEE71957.1]
GT35
  FVA90_05330 [QEE71210.1]
GT51
  FVA90_06610 [QEE71449.1]
  FVA90_05690 (MrcB) [QEE71279.1]
GT52
  FVA90_09790 [QEE72002.1]
GT100
  FVA90_05025 (fragment) [QEE72098.1]
GTnc
  FVA90_07310 [QEE71576.1]
CE9
  FVA90_04615 (NagA) [QEE71080.1]
CE11
  FVA90_08290 (LpxC) [QEE71745.1]
CBM48+GH13
  FVA90_05315 (GlgX) [QEE71207.1]
  FVA90_05310 (GlgB) [QEE71206.1]
CBM50
  FVA90_09005 [QEE71868.1]
CBM50+CBM50
  FVA90_04335 [QEE71025.1]